L-asparagine biosynthesis in Drosophila erecta

Class: Amino-acid biosynthesis. Proteins placed by automatic annotation (unreviewed entries).

Sub-pathway: L-asparagine from L-aspartate (L-Gln route)
Step 1 of 1: asparagine synthase (glutamine-hydrolyzing) (EC 6.3.5.4). Genes: Dere\GG16161 (Dere_GG16161, B3NIW0)
  L-aspartate + L-glutamine + ATP + H2O = L-asparagine + L-glutamate + AMP + diphosphate + H(+) [RHEA:12228]
